One subsystem of Gut microbiome atlas model msp_0423, a genome-scale metabolic model of unclassified Oscillibacter (metagenomic species pangenome msp_0423): 11 reactions.
The model file names no subsystems; reactions are grouped by the subsystem or pathway that their identifiers have in BiGG, VMH, KEGG or MetaCyc, so a group may be only a fragment of its pathway.

reaction | equation | compartment | EC | gene rule | PMID
5'-deoxy-5-fluorocytidine aminohydrolase | NH3 + Doxifluridine → H2O + H+ + 5'-Deoxy-5-fluorocytidine | cytosol | 3.5.4.5 | - | -
5,6-dihydro-5-fluorouracil amidohydrolase | H2O + 5-Fluorodihydrouracil → H+ + 2-Fluoro-3-ureidopropionic acid | cytosol | 3.5.2.2 | - | -
5-fluorouridine:phosphate alpha-D-ribosyltransferase | Ribose 1-phosphate + 5-FU ⇌ Phosphate + H+ + 5-Fluorouridine | cytosol | 2.4.2.3 | - | -
ATP:5-fluorouridine 5'-phosphotransferase | ATP + 5-Fluorouridine ⇌ ADP + 5-Fluorouridine monophosphate | cytosol | 2.7.1.48 | - | -
5-fluorouridine monophosphate:diphosphate | PRPP + 5-FU → PPi + 5-Fluorouridine monophosphate | cytosol | 2.4.2.10 | - | -
ATP:5-fluorodeoxyuridine 5'-phosphotransferase | ATP + Floxuridine → ADP + 5-Fluorodeoxyuridine monophosphate | cytosol | 2.7.1.21 | - | -
6-thioinosine 5'-monophosphate:diphosphate | PRPP + Mercaptopurine ⇌ PPi + 6-Thioinosine 5'-monophosphate | cytosol | 2.4.2.8 | - | -
6-thioinosine 5'-monophosphate:NAD+ oxidoreductase | H2O + NAD + 6-Thioinosine 5'-monophosphate ⇌ NADH + H+ + 6-Thioxanthine 5'-monophosphate | cytosol | 1.1.1.205 | - | -
6-methylthiopurine 5'-monophosphate ribonucleotide:diphosphate | PRPP + 6-Methylmercaptopurine → PPi + 6-Methylthioinosine-5'-monophosphate | cytosol | 2.4.2.8 | - | -
6-thioguanosine monophosphate:diphosphate | PRPP + Thioguanine ⇌ PPi + 6-Thioguanosine monophosphate | cytosol | 2.4.2.8 | - | -
6-thioxanthine 5'-monophosphate:L-glutamine amido-ligase | PPi + AMP + L-Glutamate + H+ + 6-Thioguanosine monophosphate → H2O + ATP + L-Glutamine + 6-Thioxanthine 5'-monophosphate | cytosol | 6.3.5.2 | - | -

Subsystem: Drug metabolism - other enzymes